Terpenoid backbone biosynthesis in Kosakonia sacchari SP1
Subsystem of AGORA2 Kosakonia sacchari SP1, a genome-scale metabolic model of Kosakonia sacchari SP1, version 2.01. It holds 15 reactions and 9 genes.
Reactions are grouped by the subsystem they have in other AGORA2 strains.

1. 1-deoxy-D-xylulose 5-phosphate synthase (DXPS), EC 4.1.3.37
   Glyceraldehyde 3-phosphate + H+ + Pyruvate -> CO2 + 1-deoxy-D-xylulose 5-phosphate  (cytoplasm)
   Genes: 1235834.3.3310.peg

2. 1-deoxy-D-xylulose reductoisomerase, reversible (DXPRIr), EC 1.1.1.267
   1-deoxy-D-xylulose 5-phosphate + H+ + NADPH <-> 2-C-methyl-D-erythritol 4-phosphate + NADP+  (cytoplasm)
   Genes: ispC

3. 2-C-methyl-D-erythritol 4-phosphate cytidylyltransferase (MEPCT), EC 2.7.7.60
   2-C-methyl-D-erythritol 4-phosphate + CTP + H+ -> 4-(cytidine 5-diphospho)-2-C-methyl-D-erythritol + Diphosphate  (cytoplasm)
   Genes: ispD

4. 4-(cytidine 5-diphospho)-2-C-methyl-D-erythritol kinase (CDPMEK), EC 2.7.1.148
   4-(cytidine 5-diphospho)-2-C-methyl-D-erythritol + ATP -> 2-phospho-4-(cytidine 5-diphospho)-2-C-methyl-D-erythritol + ADP + H+  (cytoplasm)
   Genes: ispE

5. 2-C-methyl-D-erythritol 2,4-cyclodiphosphate synthase (MECDPS), EC 4.6.1.12
   2-phospho-4-(cytidine 5-diphospho)-2-C-methyl-D-erythritol -> 2-C-methyl-D-erythritol 2,4-cyclodiphosphate + CMP  (cytoplasm)
   Genes: ispF

6. 2C-methyl-D-erythritol 2,4 cyclodiphosphate dehydratase (MECDPDH2), EC 1.17.7.1
   2-C-methyl-D-erythritol 2,4-cyclodiphosphate + NADH -> 1-hydroxy-2-methyl-2-(E)-butenyl 4-diphosphate + H2O + NAD+  (cytoplasm)
   Genes: ispG

7. 1-hydroxy-2-methyl-2-(E)-butenyl 4-diphosphate reductase (dmpp) (DMPPS), EC 1.17.1.2
   1-hydroxy-2-methyl-2-(E)-butenyl 4-diphosphate + H+ + NADH -> Dimethylallyl diphosphate + H2O + NAD+  (cytoplasm)
   Genes: ispH

8. 4-hydroxy-3-methylbut-2-enyl diphosphate reductase (NADP), reversible (DMPPS2r), EC 1.17.1.2
   1-hydroxy-2-methyl-2-(E)-butenyl 4-diphosphate + H+ + NADPH <-> Dimethylallyl diphosphate + H2O + NADP+  (cytoplasm)
   Genes: ispH

9. 1-hydroxy-2-methyl-2-(E)-butenyl 4-diphosphate reductase (ipdp) (IPDPS), EC 1.17.1.2
   1-hydroxy-2-methyl-2-(E)-butenyl 4-diphosphate + H+ + NADH -> H2O + Isopentenyl diphosphate + NAD+  (cytoplasm)
   Genes: ispH

10. geranylgeranyltranstransferase (GGTT), EC 2.5.1.81
   2-trans,6-trans,10-trans-geranylgeranyl diphosphate(3-) + Isopentenyl diphosphate -> all-trans-Pentaprenyl diphosphate + Diphosphate  (cytoplasm)
   Genes: ispB

11. trans-pentaprenyltranstransferase (PPTT), EC 2.5.1.90
   Isopentenyl diphosphate + all-trans-Pentaprenyl diphosphate -> all-trans-Hexaprenyl diphosphate + Diphosphate  (cytoplasm)
   Genes: ispB

12. trans-hexaprenyltranstransferase (HEXTT), EC 2.5.1.30
   all-trans-Hexaprenyl diphosphate + Isopentenyl diphosphate -> all-trans-Heptaprenyl diphosphate + Diphosphate  (cytoplasm)
   Genes: ispB

13. all-trans-Heptaprenyltransferase (HETT), EC 2.5.1.90
   all-trans-Heptaprenyl diphosphate + Isopentenyl diphosphate -> all-trans-Octaprenyl diphosphate + Diphosphate  (cytoplasm)
   Genes: ispB

14. isopentenyl-diphosphateNAD(P)+ oxidoreductase (IPDPS2), EC 1.17.1.2
   1-hydroxy-2-methyl-2-(E)-butenyl 4-diphosphate + H+ + NADPH -> H2O + Isopentenyl diphosphate + NADP+  (cytoplasm)
   Genes: ispH

15. solanesyl-diphosphate:4-hydroxybenzoate nonaprenyltransferase (SDPNPT)
   4-hydroxybenzoate + all-trans-Nonaprenyl diphosphate; solanesyl diphosphate <-> Nonaprenyl-4-hydroxybenzoate + Diphosphate  (cytoplasm)
   Genes: ubiA

Genes: ispE, ispH, ispC, 1235834.3.3310.peg, ispB, ispG, ispF, ispD, ubiA